A KEGG organism pathway
Organism: Pseudomonas lijiangensis (Prokaryotes > Bacteria > other Gammaproteobacteria > Pseudomonas)
Derived from the reference map by orthology, which does not show that the pathway is active here.

Genes
  KQP88_08500: Ku protein [K10979]
  ligD (KQP88_08505): DNA ligase D [K01971; EC 6.5.1.1]

The pathway described above: Non-homologous end-joining - Pseudomonas lijiangensis
KEGG pathway plij03450
Class: Genetic Information Processing > Replication and repair
